Glycerophospholipid metabolism in Gorilla gorilla gorilla

Class: Membrane lipid metabolism. Proteins placed by automatic annotation (unreviewed entries).

Member: glycerone-phosphate O-acyltransferase (EC 2.3.1.42). Genes: GNPAT (G3RKA1)
  dihydroxyacetone phosphate + hexadecanoyl-CoA = 1-hexadecanoylglycerone 3-phosphate + CoA [RHEA:40715]
  dihydroxyacetone phosphate + an acyl-CoA = a 1-acylglycerone 3-phosphate + CoA [RHEA:17657]
